Cell wall organisation > cutin and suberin > cutin polyester biosynthesis > cutin synthase (DCR)
Avicennia marina, MapMan bin assignment (PLAZA 5.0)

Identifier: 21.9.5.3
Parent bin: Cell wall organisation > cutin and suberin > cutin polyester biosynthesis

Genes assigned to this bin (1):
- MSTRG.27098
